MapMan bin: Coenzyme metabolism > phylloquinone biosynthesis > multifunctional phylloquinone biosynthesis protein (PHYLLO)
Species: Eragrostis curvula
Database: MapMan bin assignment (PLAZA 5.0)
Identifier: 7.14.3
Parent bin: Coenzyme metabolism > phylloquinone biosynthesis

Genes assigned to this bin (1):
- EJB05_21094
